Galactose metabolism - Monosiga brevicollis
KEGG pathway mbr00052
Organism: Monosiga brevicollis (Eukaryotes > Protists > other Opisthokonta > Choanoflagellates)
The steps and any description are KEGG's general ones. This genome's genes are matched to them by orthology.
Class: Metabolism > Carbohydrate metabolism

Galactose degradation, Leloir pathway, galactose => alpha-D-glucose-1P (module M00632, partly present)
(1) D-Galactose <=> alpha-D-Galactose (R10619, EC 5.1.3.3). Catalysed by aldose 1-epimerase: MONBRDRAFT_8499.
(2) alpha-D-Galactose => alpha-D-Galactose 1-phosphate. Reaction R01092. No gene is listed for this step.
(3) alpha-D-Galactose 1-phosphate + UDP-glucose <=> UDP-alpha-D-galactose + D-Glucose 1-phosphate. UDP-glucose + alpha-D-Galactose 1-phosphate <=> D-Glucose 1-phosphate + UDP-alpha-D-galactose (R00955, EC 2.7.7.12). Catalysed by UDPglucose--hexose-1-phosphate uridylyltransferase: MONBRDRAFT_14373.
(4) UDP-alpha-D-galactose <=> UDP-glucose. UDP-glucose <=> UDP-alpha-D-galactose (R00291, EC 5.1.3.2). Catalysed by UDP-glucose 4-epimerase: MONBRDRAFT_18222.

Further reactions
- D-Tagatose 6-phosphate <=> D-Tagatose 1,6-bisphosphate. D-Tagatose 6-phosphate + ATP <=> D-Tagatose 1,6-bisphosphate + ADP (R03236, EC 2.7.1.11). Catalysed by 6-phosphofructokinase 1: MONBRDRAFT_17406.
- D-Tagatose 6-phosphate <=> D-Tagatose 1,6-bisphosphate. CTP + D-Tagatose 6-phosphate <=> CDP + D-Tagatose 1,6-bisphosphate (R03237, EC 2.7.1.11). Catalysed by 6-phosphofructokinase 1: MONBRDRAFT_17406.
- D-Tagatose 6-phosphate <=> D-Tagatose 1,6-bisphosphate. UTP + D-Tagatose 6-phosphate <=> UDP + D-Tagatose 1,6-bisphosphate (R03238, EC 2.7.1.11). Catalysed by 6-phosphofructokinase 1: MONBRDRAFT_17406.
- D-Tagatose 6-phosphate <=> D-Tagatose 1,6-bisphosphate. ITP + D-Tagatose 6-phosphate <=> IDP + D-Tagatose 1,6-bisphosphate (R03239, EC 2.7.1.11). Catalysed by 6-phosphofructokinase 1: MONBRDRAFT_17406.
- Lactose => alpha-D-Glucose + D-Galactose. Lactose + H2O <=> alpha-D-Glucose + D-Galactose (R01678, EC 3.2.1.23). Catalysed by beta-galactosidase: MONBRDRAFT_22533.
- alpha-D-Glucose <=> alpha-D-Glucose 6-phosphate. ATP + alpha-D-Glucose <=> ADP + alpha-D-Glucose 6-phosphate (R01786, EC 2.7.1.2). Catalysed by glucokinase: MONBRDRAFT_34533.
- alpha-D-Galactosyl-(1->3)-1D-myo-inositol <=> D-Galactose + myo-Inositol. alpha-D-Galactosyl-(1->3)-1D-myo-inositol + H2O <=> myo-Inositol + D-Galactose (R01194, EC 3.2.1.22). Catalysed by alpha-galactosidase: MONBRDRAFT_34585, MONBRDRAFT_30876, MONBRDRAFT_32350, MONBRDRAFT_28470, MONBRDRAFT_23493, MONBRDRAFT_29066, MONBRDRAFT_7758.
- Raffinose => Sucrose. Raffinose + H2O <=> D-Galactose + Sucrose (R01103, EC 3.2.1.22). Catalysed by alpha-galactosidase: MONBRDRAFT_34585, MONBRDRAFT_30876, MONBRDRAFT_32350, MONBRDRAFT_28470, MONBRDRAFT_23493, MONBRDRAFT_29066, MONBRDRAFT_7758.
- Melibiose => D-Galactose + D-Glucose. Melibiose + H2O <=> D-Galactose + D-Glucose (R01101, EC 3.2.1.22). Catalysed by alpha-galactosidase: MONBRDRAFT_34585, MONBRDRAFT_30876, MONBRDRAFT_32350, MONBRDRAFT_28470, MONBRDRAFT_23493, MONBRDRAFT_29066, MONBRDRAFT_7758.
- Stachyose => D-Galactose + Raffinose. Stachyose + H2O <=> Raffinose + D-Galactose (R03634, EC 3.2.1.22). Catalysed by alpha-galactosidase: MONBRDRAFT_34585, MONBRDRAFT_30876, MONBRDRAFT_32350, MONBRDRAFT_28470, MONBRDRAFT_23493, MONBRDRAFT_29066, MONBRDRAFT_7758.
- D-Gal alpha 1->6D-Gal alpha 1->6D-Glucose => Melibiose + D-Galactose. D-Gal alpha 1->6D-Gal alpha 1->6D-Glucose + H2O <=> D-Galactose + Melibiose (R05549, EC 3.2.1.22). Catalysed by alpha-galactosidase: MONBRDRAFT_34585, MONBRDRAFT_30876, MONBRDRAFT_32350, MONBRDRAFT_28470, MONBRDRAFT_23493, MONBRDRAFT_29066, MONBRDRAFT_7758.
- D-Glucose 1-phosphate <=> UDP-glucose. UTP + D-Glucose 1-phosphate <=> Diphosphate + UDP-glucose (R00289, EC 2.7.7.9). Catalysed by UTP--glucose-1-phosphate uridylyltransferase: MONBRDRAFT_38883.
- D-Glucose 1-phosphate <=> alpha-D-Glucose 6-phosphate (R00959, EC 5.4.2.2). Catalysed by phosphoglucomutase: MONBRDRAFT_36937, MONBRDRAFT_34982.
- 3-beta-D-Galactosyl-sn-glycerol <=> Glycerol + D-Galactose. 3-beta-D-Galactosyl-sn-glycerol + H2O <=> D-Galactose + Glycerol (R01104, EC 3.2.1.22). Catalysed by alpha-galactosidase: MONBRDRAFT_34585, MONBRDRAFT_30876, MONBRDRAFT_32350, MONBRDRAFT_28470, MONBRDRAFT_23493, MONBRDRAFT_29066, MONBRDRAFT_7758.
- Epimelibiose <=> D-Mannose + D-Galactose. Epimelibiose + H2O <=> D-Mannose + D-Galactose (R01329, EC 3.2.1.22). Catalysed by alpha-galactosidase: MONBRDRAFT_34585, MONBRDRAFT_30876, MONBRDRAFT_32350, MONBRDRAFT_28470, MONBRDRAFT_23493, MONBRDRAFT_29066, MONBRDRAFT_7758.
- Melibiitol <=> D-Sorbitol + D-Galactose. Melibiitol + H2O <=> D-Sorbitol + D-Galactose (R02926, EC 3.2.1.22). Catalysed by alpha-galactosidase: MONBRDRAFT_34585, MONBRDRAFT_30876, MONBRDRAFT_32350, MONBRDRAFT_28470, MONBRDRAFT_23493, MONBRDRAFT_29066, MONBRDRAFT_7758.
